DUMP biosynthesis in Cocos nucifera

Class: Pyrimidine metabolism. Proteins placed by automatic annotation (unreviewed entries).

Sub-pathway: dUMP from dCTP (dUTP route)
Step 2 of 2: dUTP diphosphatase (EC 3.6.1.23). Genes: COCNU_03G002660 (A0A8K0I1I4)
  dUTP + H2O = dUMP + diphosphate + H(+) [RHEA:10248]
